Organism: Cannabis sativa Purple Kush
Source: Csativa_pkCyc enzyme list, placed on PMN pathways by enzyme name (computationally predicted pathway/genome database)

Steps:
1. pyruvate + phosphate + ATP <=> H+ + phosphoenolpyruvate + AMP + diphosphate (EC 2.7.9.1)
   enzyme: pyruvate phosphate dikinase, encoded by PK19685.1
2. phosphoenolpyruvate + hydrogen carbonate => phosphate + oxaloacetate (EC 4.1.1.31)
   enzyme: phosphoenolpyruvate carboxylase, encoded by PK11281.1, PK16951.1, PK14326.1
3. acetyl-CoA + H2O + oxaloacetate => citrate + coenzyme A + H+ (EC 2.3.3.3, 2.3.3.16, 2.3.3.1)
   enzyme: citrate synthase, encoded by PK00060.1, PK20595.1, PK16841.1, PK08665.1
4. citrate <=> cis-aconitate + H2O (EC 4.2.1.3)
   enzyme: aconitase, encoded by PK28678.1, PK06549.1
5. cis-aconitate + H2O <=> D-threo-isocitrate (EC 4.2.1.3)
   enzyme: aconitase, encoded by PK28678.1, PK06549.1
6. D-threo-isocitrate + NADP+ <=> 2-oxoglutarate + CO2 + NADPH (EC 1.1.1.42)
   enzyme: isocitrate dehydrogenase, encoded by PK08254.1, PK13601.1, PK25075.1, PK06457.1, PK26185.1, PK29266.1, PK12344.1, PK20563.1
7. NAD+ + D-threo-isocitrate => 2-oxoglutarate + NADH + CO2 (EC 1.1.1.286, 1.1.1.41)
   enzyme: isocitrate dehydrogenase, encoded by PK08254.1, PK13601.1, PK25075.1, PK06457.1, PK26185.1, PK29266.1, PK12344.1, PK20563.1
   follows step 5
8. 2-oxoglutarate + L-glutamine + 2 reduced ferredoxin [iron-sulfur] cluster + 2 H+ => 2 L-glutamate + 2 oxidized ferredoxin [iron-sulfur] cluster (EC 1.4.7.1)
   enzyme: glutamate dehydrogenase (ferredoxin), encoded by PK16119.1, PK27823.1, PK06555.1
   follows step 6
9. ammonium + L-glutamate + ATP => H+ + L-glutamine + ADP + phosphate (EC 6.3.1.2)
   enzyme: glutamine synthetase, encoded by PK29620.1, PK12795.1, PK15958.1, PK08453.1, PK22335.1, PK25166.1, PK18451.1, PK18555.1, PK22582.1, PK28360.1, PK07484.1, PK24363.1

Genes (33): PK19685.1, PK11281.1, PK16951.1, PK14326.1, PK00060.1, PK20595.1, PK16841.1, PK08665.1, PK28678.1, PK06549.1, PK08254.1, PK13601.1, PK25075.1, PK06457.1, PK26185.1, PK29266.1, PK12344.1, PK20563.1, PK16119.1, PK27823.1, PK06555.1, PK29620.1, PK12795.1, PK15958.1, PK08453.1, PK22335.1, PK25166.1, PK18451.1, PK18555.1, PK22582.1, PK28360.1, PK07484.1, PK24363.1

The pathway described above is: L-glutamine biosynthesis III

Identifier: PWY-6549
Synonyms: L-glutamine biosynthesis (nitrogen remobilization from senescing leaves); glutamine biosynthesis (nitrogen remobilization from senescing leaves)
Pathway class: L-glutamine Biosynthesis
Linked pathways: pyruvate -> alanine degradation III
Evidence in the reference record: experimental
References: PMID 20202167

Summary (from the reference record of this pathway):
General Background In plants, the protein levels in seeds influence seed survival in natural settings and help determine the seeds' nutritional value and processing properties when they are grown for human and animal consumption. A large fraction of this protein content may be derived from the remobilization of nitrogen from proteins in senescing leaves [PMID 11244107, 16690166, 17244043]. This nitrogen can be transported in the form of amino acids, prinicipally glutamine, through the phloem. Improving the efficiency of this process could lead to the production of seed-based crops with higher protein levels [PMID 20202167]. One of the enzymes in this pathway, pyruvate, orthodiphosphate dikinase (PPDK), plays a prominent role in photosynthesis in C4 plants such as Zea mays (maize), yet it is also expressed in C3 plants, such as Arabidopsis thaliana col. This pathway may help to explain the physiological function of PPDK in C3 plants [PMID 20202167]. Interestingly, in all plant species studied to date, both a cytosolic and a chloroplastic isoform of the PPDK enzyme are generated from alternative promoters upstream of the same chromosomal locus. Over-expression of the cytosolic form of this enzyme in Arabidopsis during senescence can lead to an increase in seed weight and seed nitrogen content indicating that this form of the enzyme may be important for nitrogen remobilization [PMID 20202167]. About This Pathway Portions of this pathway likely occurs in several subcellular compartments, notably, the cytosol, mitochondria, and chloroplast. The pyruvate that initally feeds into this pathway may be derived from the deamination of some amino acids, such as threonine, glycine, serine, alanine, and cysteine. Starting with pyruvate, after the sequential activities of cytosolic PPDK and PEP carboxylase, the oxaloacetate (OAA) produced can flow into the TCA cycle in the mitochondria where it can be converted to citrate. The citrate may be metabolized in the mitochondria or the cytosol by aconitase. The subsequent transformation of isocitrate into 2-oxoglutarate can be catalyzed by NAD+-dependent isocitrate dehydrogenase in the mitochondria [PMID 16527867] or by NADP+-dependent isocitrate dehydrogenase in the cytosol [PMID 20199623, 20202167]. In the chloroplast, this 2-oxoglutarate carbon skeleton can then be transformed into a nitrogen-transporting amino acid by the activities of glutamate synthase and glutamine synthase. The resulting L-glutamine can then be exported to seeds through the phloem [PMID 20202167].
